Organism: Oryza sativa ssp. japonica
Source: MapMan bin assignment (PLAZA 5.0)

Genes assigned to this bin (3):
- LOC4325717 (asparagine--tRNA ligase, cytoplasmic 3)
- LOC4343250 (asparagine--tRNA ligase, chloroplastic/mitochondrial)
- LOC4352065 (asparagine--tRNA ligase, cytoplasmic 2)

MapMan bin: Protein biosynthesis > aminoacyl-tRNA synthetase activities > asparagine-tRNA ligase
Identifier: 17.2.3
Parent bin: Protein biosynthesis > aminoacyl-tRNA synthetase activities
